Organism: Ovis aries

Ligands in cell-cell communication lists:
1. PDYN: listed by ConnectomeDB2025; inferred from the human pair; PMID 39009835, 7869844
2. PENK: listed by ConnectomeDB2025; inferred from the human pair; PMID 8624732
3. POMC (Pro-opiomelanocortin): listed by ConnectomeDB2025; inferred from the human pair; PMID 8624732

Receptor: OPRK1